# Viral life cycle - HIV-1 - Pyrus communis (pear)
KEGG pathway pcox03250
Organism: Pyrus communis (pear) (Eukaryotes > Plants > Eudicots > Rose family)
Derived from the reference map by orthology, which does not show that the pathway is active here.
Only part of this genome's gene assignments is listed here.
Class: Genetic Information Processing > Information processing in viruses

[Genes]
  137708705: uncharacterized protein [K04498; EC 2.3.1.48]
  137709434: histone acetyltransferase HAC1-like [K04498; EC 2.3.1.48]
  HAC1 (137738683): histone acetyltransferase HAC1 [K04498; EC 2.3.1.48]
  137739404: histone acetyltransferase HAC12-like [K04498; EC 2.3.1.48]
  HAG1 (137730131): histone acetyltransferase [K06062; EC 2.3.1.48]
  137746881: GTP-binding nuclear protein Ran-3 [K07936]
  PIN1AT (137722892): peptidyl-prolyl cis-trans isomerase NIMA-interacting 1 [K09578; EC 5.2.1.8]
  BSH (137737928): SWI/SNF-related matrix-associated actin-dependent regulator of chromatin subfamily B member 1 [K11648]
  137743283: uncharacterized protein [K14398]
  137721055: putative transcription elongation factor SPT5 homolog 1 [K15172]
  137727630: cyclin-T1-3-like [K15188]
  137739639: deoxynucleoside triphosphate triphosphohydrolase SAMHD1 [K22544; EC 3.1.5.-]
